Multi-process regulation > phosphatidylinositol and inositol phosphate system > degradation > 5-phosphatase activities > type-II inositol-polyphosphate 5-phosphatase
Vanilla planifolia, MapMan bin assignment (PLAZA 5.0)

Identifier: 27.5.2.4.2
Parent bin: Multi-process regulation > phosphatidylinositol and inositol phosphate system > degradation > 5-phosphatase activities

Genes assigned to this bin (4):
HPP92_000445 HPP92_013641 HPP92_020230 HPP92_025242
